Reactions without an EC number in the metabolic network seed_Seed243274_1 of Thermotoga maritima (strain ATCC 43589 / DSM 3109 / JCM 10099 / NBRC 100826 / MSB8)

- H(+) (translocated) <=> H(+) [extracellular region]
- H(+) (translocated) <=> H(+) [cytoplasm]
- heptosyltransferase III (LPS core synthesis) (rxn08712): ADP-L-glycero-beta-D-manno-heptose + phospho-heptosyl-heptosyl-Kdo2-lipidA <=> ADP + H(+) + inner core oligosaccharide-lipid A [cytoplasm]
- thiazole phosphate synthesis (rxn09310): ATP + L-tyrosine + 1-deoxy-D-xylulose 5-phosphate + L-cysteine => 4-hydroxybenzyl alcohol + L-alanine + diphosphate + AMP + CO2 + H(+) + 4-methyl-5-(2-phosphooxyethyl)-thiazole + H2O [cytoplasm]. Genes: peg.1356 or (peg.1676 and peg.1678)
- R06063 (rxn04132): (S)-5-hydroxyisourate + H2O => (R)-allantoin + CO2 [cytoplasm]
- R06605 (rxn04457): (S)-2-oxo-4-hydroxy-4-carboxy-5-ureidoimidazoline + H(+) => (R)-allantoin + CO2 [cytoplasm]
- R06064 (rxn04133): (S)-5-hydroxyisourate + H2O => CO2 + allantoin [cytoplasm]
- NCAIR synthetase and NCAIR mutase (rxn05229): hydrogencarbonate + 5-amino-1-(5-phospho-beta-D-ribosyl)imidazole + ATP => ADP + H(+) + 5-amino-1-(5-phospho-D-ribosyl)imidazole-4-carboxylate + phosphate [cytoplasm]. Genes: peg.440 and peg.441
- 1,4-alpha-glucan-branching enzyme (rxn05740): alpha-D-glucose 1-phosphate + glycogen(n-1) <=> Glycogen + phosphate [cytoplasm]. Genes: peg.1886 and peg.1887
- rhamnosyltransferase I (LPS core biosynthesis) (rxn09225): inner core oligosaccharide-lipid A with Kdo(III) (E. coli) + dTDP-beta-L-rhamnose <=> dTDP + inner core oligosaccharide lipid A [cytoplasm]
- Maltodextrin glucosidase (dextrin) (rxn09989): Dextrin + 5 H2O => 6 D-glucose [cytoplasm]. Genes: peg.1820
- 4-amino-5-hydroxymethyl-2-methylpyrimidine synthetase (rxn09997): 2 4-amino-5-hydroxymethyl-2-methylpyrimidine + 2 H(+) + 2 glycolaldehyde + O2 + 2 phosphate <=> 2 5-amino-1-(5-phospho-beta-D-ribosyl)imidazole + 2 H2O [cytoplasm]. Genes: peg.781
- methionyl aminopeptidase (rxn12634): glycine + L-glutamate <=> Gly glu L + H2O [cytoplasm]. Genes: peg.1462 or peg.42
- methionyl aminopeptidase (rxn12636): L-alanine + L-methionine <=> Met L ala L + H2O [cytoplasm]. Genes: peg.1462 or peg.42
- methionyl aminopeptidase (rxn12638): Gly pro L + H2O => L-proline + glycine [cytoplasm]. Genes: peg.1462 or peg.42
- methionyl aminopeptidase (rxn12640): L-alanine + L-glutamate <=> Ala L glu L + H2O [cytoplasm]. Genes: peg.1462 or peg.42
- methionyl aminopeptidase (rxn12644): L-alanine + L-threonine <=> Ala L Thr L + H2O [cytoplasm]. Genes: peg.1462 or peg.42
- methionyl aminopeptidase (rxn12645): L-asparagine + glycine <=> Gly asn L + H2O [cytoplasm]. Genes: peg.1462 or peg.42
- LPS heptose kinase II (LPS core synthesis) (rxn08709): ADP + H(+) + phospho-heptosyl-phospho-heptosyl-heptosyl-Kdo2-lipidA <=> ATP + inner core oligosaccharide-lipid A [cytoplasm]
- glucosyltransferase I (LPS core synthesis) (rxn08618): UDP + galactosyl-inner core polysaccharide-lipid A <=> UDP-alpha-D-glucose + inner core oligosaccharide lipid A [cytoplasm]
- Peptidoglycan subunit synthesis (rxn10199): di-trans,octa-cis-undecaprenyl diphosphate + Peptidoglycan polymer (n subunits) <=> di-trans,octa-cis-undecaprenyl diphospho-[N-acetyl-alpha-D-glucosaminyl-(1->4)]-N-acetyl-alpha-D-muramoyl-L-alanyl-D-glutamyl-meso-2,6-diaminopimeloyl-D-alanyl-D-alanine + Peptidoglycan polymer (n-1 subunits) [cytoplasm]. Genes: peg.878
- heptosyltransferase IV (LPS core synthesis) (rxn08713): ADP-L-glycero-beta-D-manno-heptose + glucosyl-glucosyl-galactosyl-glucosyl-inner core oligosaccharide lipid A + 3 H(+) <=> ADP + Core oligosaccharide lipid A [cytoplasm]
- 3-deoxy-D-manno-octulosonic acid transferase III (LPS core biosynthesis) (rxn08954): CMP + inner core oligosaccharide-lipid A with Kdo(III) (E. coli) + H(+) <=> CMP-3-deoxy-beta-D-manno-octulosonate + phospho-heptosyl-phospho-heptosyl-heptosyl-Kdo2-lipidA [cytoplasm]
- succinate dehyrdogenase (rxn10126): FADH2 + ubiquinone-8 + 2 H(+) => FAD + ubiquinol-8 [cytoplasm]. Genes: peg.421
- [Acyl-carrier-protein] acetyltransferase (rxn05458): hexadecanoyl-CoA + ACP <=> CoA + palmitoyl-[acyl-carrier protein] [cytoplasm]. Genes: peg.791
- [Acyl-carrier-protein] acetyltransferase (rxn05457): tetradecanoyl-CoA + ACP <=> CoA + myristoyl-[acyl-carrier protein] [cytoplasm]. Genes: peg.791
- galactosyltransferase I (LPS core synthesis) (rxn08583): UDP + galactosyl-glucosyl-inner core oligosaccharide lipid A + H(+) <=> UDP-alpha-D-glucose + galactosyl-inner core polysaccharide-lipid A [cytoplasm]
- glucosyltransferase II (LPS core synthesis) (rxn08619): UDP + glucosyl-galactosyl-glucosyl-inner core oligosaccharide lipid A + H(+) <=> UDP-alpha-D-glucose + galactosyl-glucosyl-inner core oligosaccharide lipid A [cytoplasm]
- glucosyltransferase III (LPS core synthesis) (rxn08620): UDP + glucosyl-glucosyl-galactosyl-glucosyl-inner core oligosaccharide lipid A + H(+) <=> UDP-alpha-D-glucose + glucosyl-galactosyl-glucosyl-inner core oligosaccharide lipid A [cytoplasm]
- O-acetyl-L-homoserine acetate-lyase (L-homocysteine forming) (rxn06078): thiosulfate + O-acetyl-L-homoserine + Thioredoxin <=> L-homocysteine + acetate + sulfite + trdox [cytoplasm]. Genes: peg.874
- R03314 (rxn02374): L-glutamate 5-semialdehyde => (S)-1-pyrroline-5-carboxylate + H(+) + H2O [cytoplasm]
- LPS heptose kinase I (LPS core synthesis) (rxn08708): ADP + H(+) + phospho-heptosyl-heptosyl-Kdo2-lipidA <=> heptosyl-heptosyl-kdo2-lipidA + ATP [cytoplasm]
- 2C-methyl-D-erythritol 2,4 cyclodiphosphate dehydratase (rxn05293): 2-C-methyl-D-erythritol 2,4-cyclic diphosphate + NADH => NAD(+) + (2E)-4-hydroxy-3-methylbut-2-enyl diphosphate + H2O [cytoplasm]. Genes: peg.883
- RXN0-5061.c (rxn08711): ADP-L-glycero-beta-D-manno-heptose + L-alpha-D-Hep-(1->5)-[alpha-Kdo-(2->4)]-alpha-Kdo-(2->6)-lipid A (E. coli) <=> ADP + heptosyl-heptosyl-kdo2-lipidA + H(+) [cytoplasm]
- Maltodextrin glucosidase (maltotetraose) (rxn08933): D-glucose + alpha-maltotriose <=> alpha-maltotetraose + H2O [cytoplasm]. Genes: peg.1820
- S-adenosylmethione:2-demethylmenaquinone methyltransferase (rxn10094): S-adenosyl-L-methionine + 2-demethylmenaquinone-8 => S-adenosyl-L-homocysteine + menaquinone-8 + H(+) [cytoplasm]. Genes: peg.746 or peg.314
- R04175 (rxn02916): 6-amino-2-oxohexanoate => Delta(1)-piperideine-2-carboxylate + H2O [cytoplasm]
- (bio00082): 0.140266679860475 UTP + 0.20910125423645 GTP + 0.129876555426366 CTP + 0.00555081127241674 (6S)-5,6,7,8-tetrahydrofolate + 0.500058227660912 L-alanine + 0.0926226477873489 L-histidine + 0.234678731191541 L-asparagine + 0.215425708898665 L-proline + 0.00555081127241674 putrescine + 0.00555081127241674 CoA + 0.00555081127241674 spermidine + 0.00555081127241674 Ca(2+) + 0.00555081127241674 S-adenosyl-L-methionine + 0.00555081127241674 (6R)-10-formyltetrahydrofolate + 0.00555081127241674 (6S)-5-methyl-5,6,7,8-tetrahydrofolate + 0.00555081127241674 FAD + 0.333545602425228 L-lysine + 0.438656697105253 L-leucine + 0.234678731191541 L-aspartate + 0.2825511109468 L-isoleucine + 0.0290879211175021 di-trans,octa-cis-undecaprenyl diphosphate + 0.0551573071093201 L-tryptophan + 0.00555081127241674 NAD(+) + 0.00555081127241674 NADP(+) + 0.411598395504455 L-valine + 40.1701382876085 ATP + 0.13425080409627 L-tyrosine + 0.00555081127241674 Fe(2+) + 0.00555081127241674 Fe(3+) + 0.00555081127241674 Zn(2+) + 0.246646826130356 L-threonine + 0.00555081127241674 pyridoxal 5'-phosphate + 0.00555081127241674 Mn(2+) + 0.00555081127241674 thiamine diphosphate + 0.00555081127241674 riboflavin + 0.0126287827207948 dATP + 0.59580298717143 glycine + 0.0108656330236906 dGTP + 0.0108656330236906 dCTP + 0.256013161299863 L-glutamine + 0.0126287827207948 dTTP + 0.0290879211175021 Core oligosaccharide lipid A + DNA replication + 0.00555081127241674 sulfate + 0.00555081127241674 Mg(2+) + 0.00555081127241674 Cu(2+) + 0.00555081127241674 chloride + 0.209701837406189 L-serine + 0.0889801841103183 L-cysteine + 0.149341010758254 L-methionine + 0.288274982439277 L-arginine + 0.00555081127241674 ACP + 0.256013161299863 L-glutamate + 0.180562127989944 L-phenylalanine + 0.0290879211175021 Peptidoglycan polymer (n subunits) + Protein biosynthesis + RNA transcription + 0.00555081127241674 Co(2+) + 0.00555081127241674 K(+) + 34.7964804613849 H2O => biomass + 40 ADP + 0.60239394564286 diphosphate + 0.00555081127241674 Apoprotein [acyl carrier protein] + 0.0290879211175021 Peptidoglycan polymer (n-1 subunits) + 39.9944491887276 phosphate [cytoplasm]
- (rxn09988): 3 L-arabinose <=> arabinan + 2 H2O [cytoplasm]. Genes: peg.277
